A KEGG organism pathway
Organism: Bifidobacterium animalis subsp. lactis Bl-04 (Prokaryotes > Bacteria > Actinomycetota > Bifidobacterium)
Genes are placed on KEGG's reference pathway by orthology. The organism may not use every step.

## Reactions
  L-Tyrosine => L-Tyrosyl-tRNA(Tyr). ATP + L-Tyrosine + tRNA(Tyr) <=> AMP + Diphosphate + L-Tyrosyl-tRNA(Tyr) (R02918, EC 6.1.1.1). Catalysed by tyrosyl-tRNA synthetase: Balac_0729.
  L-Alanine => L-Alanyl-tRNA. ATP + L-Alanine + tRNA(Ala) <=> AMP + Diphosphate + L-Alanyl-tRNA (R03038, EC 6.1.1.7). Catalysed by alanyl-tRNA synthetase: alaS (Balac_0939).
  L-Arginine => L-Arginyl-tRNA(Arg). ATP + L-Arginine + tRNA(Arg) <=> AMP + Diphosphate + L-Arginyl-tRNA(Arg) (R03646, EC 6.1.1.19). Catalysed by arginyl-tRNA synthetase: argS (Balac_1417).
  L-Asparaginyl-tRNA(Asn) => L-Aspartyl-tRNA(Asn). L-Asparaginyl-tRNA(Asn) + L-Glutamate + Orthophosphate + ADP <=> L-Aspartyl-tRNA(Asn) + L-Glutamine + ATP + H2O (R04212, EC 6.3.5.6). Catalysed by aspartyl-tRNA(Asn)/glutamyl-tRNA(Gln) amidotransferase subunit A: gatA (Balac_1474); aspartyl-tRNA(Asn)/glutamyl-tRNA(Gln) amidotransferase subunit B: gatB (Balac_1473); aspartyl-tRNA(Asn)/glutamyl-tRNA(Gln) amidotransferase subunit C: Balac_1475.
  L-Cysteine => L-Cysteinyl-tRNA(Cys). ATP + L-Cysteine + tRNA(Cys) <=> AMP + Diphosphate + L-Cysteinyl-tRNA(Cys) (R03650, EC 6.1.1.16). Catalysed by cysteinyl-tRNA synthetase: cysS (Balac_0272).
  Glutaminyl-tRNA => L-Glutamyl-tRNA(Gln). Glutaminyl-tRNA + L-Glutamate + Orthophosphate + ADP <=> L-Glutamyl-tRNA(Gln) + L-Glutamine + ATP + H2O (R03905, EC 6.3.5.7). Catalysed by aspartyl-tRNA(Asn)/glutamyl-tRNA(Gln) amidotransferase subunit A: gatA; aspartyl-tRNA(Asn)/glutamyl-tRNA(Gln) amidotransferase subunit B: gatB; aspartyl-tRNA(Asn)/glutamyl-tRNA(Gln) amidotransferase subunit C: Balac_1475.
  Glycine => Glycyl-tRNA(Gly). ATP + Glycine + tRNA(Gly) <=> AMP + Diphosphate + Glycyl-tRNA(Gly) (R03654, EC 6.1.1.14). Catalysed by glycyl-tRNA synthetase: Balac_1235.
  L-Histidine => L-Histidyl-tRNA(His). ATP + L-Histidine + tRNA(His) <=> AMP + Diphosphate + L-Histidyl-tRNA(His) (R03655, EC 6.1.1.21). Catalysed by histidyl-tRNA synthetase: hisS (Balac_0667).
  L-Isoleucine => L-Isoleucyl-tRNA(Ile). ATP + L-Isoleucine + tRNA(Ile) <=> AMP + Diphosphate + L-Isoleucyl-tRNA(Ile) (R03656, EC 6.1.1.5). Catalysed by isoleucyl-tRNA synthetase: ileS (Balac_1291).
  L-Leucine => L-Leucyl-tRNA. ATP + L-Leucine + tRNA(Leu) <=> AMP + Diphosphate + L-Leucyl-tRNA (R03657, EC 6.1.1.4). Catalysed by leucyl-tRNA synthetase: leuS (Balac_0754).
  L-Lysine => L-Lysyl-tRNA. ATP + L-Lysine + tRNA(Lys) <=> AMP + Diphosphate + L-Lysyl-tRNA (R03658, EC 6.1.1.6). Catalysed by lysyl-tRNA synthetase, class II: lysS (Balac_0437).
  L-Methionine => L-Methionyl-tRNA. ATP + L-Methionine + tRNA(Met) <=> AMP + Diphosphate + L-Methionyl-tRNA (R03659, EC 6.1.1.10). Catalysed by methionyl-tRNA synthetase: Balac_1542.
  L-Methionyl-tRNA + 10-Formyltetrahydrofolate <=> Tetrahydrofolate + N-Formylmethionyl-tRNA (R03940, EC 2.1.2.9). Catalysed by methionyl-tRNA formyltransferase: Balac_0634.
  L-Phenylalanine => L-Phenylalanyl-tRNA(Phe). ATP + L-Phenylalanine + tRNA(Phe) <=> AMP + Diphosphate + L-Phenylalanyl-tRNA(Phe) (R03660, EC 6.1.1.20). Catalysed by phenylalanyl-tRNA synthetase alpha chain: pheS (Balac_0716); phenylalanyl-tRNA synthetase beta chain: Balac_0717.
  L-Proline => L-Prolyl-tRNA(Pro). ATP + L-Proline + tRNA(Pro) <=> AMP + Diphosphate + L-Prolyl-tRNA(Pro) (R03661, EC 6.1.1.15). Catalysed by prolyl-tRNA synthetase: Balac_0533.
  L-Serine => L-Seryl-tRNA(Ser). ATP + L-Serine + tRNA(Ser) <=> AMP + Diphosphate + L-Seryl-tRNA(Ser) (R03662, EC 6.1.1.11). Catalysed by seryl-tRNA synthetase: Balac_0423.
  L-Threonine => L-Threonyl-tRNA(Thr). ATP + L-Threonine + tRNA(Thr) <=> AMP + Diphosphate + L-Threonyl-tRNA(Thr) (R03663, EC 6.1.1.3). Catalysed by threonyl-tRNA synthetase: thrS (Balac_0827).
  L-Tryptophan => L-Tryptophanyl-tRNA(Trp). ATP + L-Tryptophan + tRNA(Trp) <=> AMP + Diphosphate + L-Tryptophanyl-tRNA(Trp) (R03664, EC 6.1.1.2). Catalysed by tryptophanyl-tRNA synthetase: Balac_0073.
  L-Valine => L-Valyl-tRNA(Val). ATP + L-Valine + tRNA(Val) <=> AMP + Diphosphate + L-Valyl-tRNA(Val) (R03665, EC 6.1.1.9). Catalysed by valyl-tRNA synthetase: valS (Balac_1465).
  L-Aspartate => L-Aspartyl-tRNA(Asp). tRNA(Asp) + L-Aspartate + ATP <=> L-Aspartyl-tRNA(Asp) + Diphosphate + AMP (R05577, EC 6.1.1.12). Catalysed by aspartyl-tRNA synthetase: aspS (Balac_0666).
  L-Glutamate => L-Glutamyl-tRNA(Glu). tRNA(Glu) + L-Glutamate + ATP <=> L-Glutamyl-tRNA(Glu) + Diphosphate + AMP (R05578, EC 6.1.1.17). Catalysed by glutamyl-tRNA synthetase: gltX (Balac_0236).
  L-Serine => L-Seryl-tRNA(Sec). ATP + L-Serine + tRNA(Sec) <=> AMP + Diphosphate + L-Seryl-tRNA(Sec) (R08218, EC 6.1.1.11). Catalysed by seryl-tRNA synthetase: Balac_0423.

## Other genes on the map
  Balac_1549: tRNA-Ala [K14218]
  Balac_0016: tRNA-Ala [K14218]
  Balac_0748: tRNA-Ala [K14218]
  Balac_0749: tRNA-Ala [K14218]
  Balac_1074: tRNA-Arg [K14219]
  Balac_1075: tRNA-Arg [K14219]
  Balac_1422: tRNA-Arg [K14219]
  Balac_1319: tRNA-Arg [K14219]
  Balac_0587: tRNA-Arg [K14219]
  Balac_0762: tRNA-Asn [K14220]
  Balac_0764: tRNA-Asn [K14220]
  Balac_0488: tRNA-Asp [K14221]
  Balac_0489: tRNA-Asp [K14221]
  Balac_0835: tRNA-Cys [K14222]
  Balac_0238: tRNA-Gln [K14223]
  Balac_0743: tRNA-Gln [K14223]
  Balac_0237: tRNA-Glu [K14224]
  Balac_0462: tRNA-Glu [K14224]
  Balac_0319: tRNA-Gly [K14225]
  Balac_0105: tRNA-Gly [K14225]
  Balac_0829: tRNA-Gly [K14225]
  Balac_0836: tRNA-Gly [K14225]
  Balac_1281: tRNA-Gly [K14225]
  Balac_0615: tRNA-His [K14226]
  Balac_0017: tRNA-Ile [K14227]
  Balac_0098: tRNA-Leu [K14228]
  Balac_1013: tRNA-Leu [K14228]
  Balac_0910: tRNA-Leu [K14228]
  Balac_0983: tRNA-Leu [K14228]
  Balac_0290: tRNA-Leu [K14228]
  Balac_1493: tRNA-Lys [K14229]
  Balac_0186: tRNA-Lys [K14229]
  Balac_0362: tRNA-Met [K14230]
  Balac_1439: tRNA-Met [K14230]
  Balac_0508: tRNA-Met [K14230]
  Balac_0490: tRNA-Phe [K14231]
  Balac_0436: tRNA-Pro [K14232]
  Balac_0809: tRNA-Pro [K14232]
  Balac_0975: tRNA-Pro [K14232]
  Balac_1526: tRNA-Ser [K14233]
  Balac_0369: tRNA-Ser [K14233]
  Balac_0422: tRNA-Ser [K14233]
  Balac_0411: tRNA-Ser [K14233]
  Balac_1614: tRNA-Thr [K14234]
  Balac_0361: tRNA-Thr [K14234]
  Balac_0291: tRNA-Thr [K14234]
  Balac_0307: tRNA-Trp [K14235]
  Balac_0360: tRNA-Tyr [K14236]
  Balac_0833: tRNA-Val [K14237]
  Balac_0834: tRNA-Val [K14237]
  Balac_1280: tRNA-Val [K14237]
  Balac_1252: tRNA-Val [K14237]

Name of this pathway: Aminoacyl-tRNA biosynthesis - Bifidobacterium animalis subsp. lactis Bl-04
KEGG pathway blc00970
Class: Genetic Information Processing > Translation
